AMP biosynthesis via salvage pathway in Aspergillus fumigatus Af293

Class: Purine metabolism. Proteins placed by automatic annotation (unreviewed entries).

Sub-pathway: AMP from adenine
Step 1 of 1: adenine phosphoribosyltransferase (EC 2.4.2.7). Genes: AFUA_7G02310 (Q4WAS3)
  AMP + diphosphate = 5-phospho-alpha-D-ribose 1-diphosphate + adenine [RHEA:16609]

Sub-pathway: AMP from adenosine
Step 1 of 1: adenosine kinase (EC 2.7.1.20). Genes: AFUA_5G06390 (Q4WTX0)
  adenosine + ATP = AMP + ADP + H(+) [RHEA:20824]
